MapMan bin: RNA processing > pre-mRNA splicing > intron-lariat-RNA degrading > intron-lariat-RNA degrading enzyme (DBR1)
Species: Helianthus annuus
Database: MapMan bin assignment (PLAZA 5.0)
Identifier: 16.2.8.1
Parent bin: RNA processing > pre-mRNA splicing > intron-lariat-RNA degrading

Genes assigned to this bin (1):
- HanXRQChr10g0277671
